5-Oxoprolinase Deficiency (SMP0125617)

Organism: Homo sapiens
Category: Metabolite Pathway / Disease

Summary:
5-Oxoprolinase deficiency, also called OPLAHD, is a rare inborn error of metabolism (IEM) and autosomal recessive disorder of glutathione metabolism caused by a defective 5-oxoprolinase. 5-Oxoprolinase catalyzes the conversion of 5-oxoproline into glutamate which is an important neurotransmitter. This disorder is characterized by a large accumulation of 5-oxoproline in the urine. Symptoms of the disorder include enterocolitis, mental retardation, kidney stone formation, and hypoglycemia. 5-Oxoprolinase deficiency has been reported in approximately 8 people.

Reactions among these elements:
1. (5-L-Glutamyl)-L-amino acid => Pyroglutamic acid + L-Amino acid; enzyme: Gamma-glutamylcyclotransferase (GGCT)
2. Adenosine triphosphate + Pyroglutamic acid + 2 Water => Adenosine diphosphate + Phosphoric acid + L-Glutamic acid; enzyme: 5-oxoprolinase (OPLAH)
3. Adenosine triphosphate + L-Glutamic acid + L-Cysteine => Adenosine diphosphate + Phosphoric acid + γ-Glutamylcysteine; enzyme: Glutamate--cysteine ligase (GCLC, GCLM)
4. γ-Glutamylcysteine => L-Cysteine + Pyroglutamic acid; enzyme: Gamma-glutamylcyclotransferase (GGCT)
5. Adenosine triphosphate + γ-Glutamylcysteine + Glycine => Adenosine diphosphate + Phosphoric acid + Glutathione; enzyme: Glutathione synthetase (GSS)
6. Glutathione + L-amino acid => (5-L-Glutamyl)-L-amino acid  + Cysteinylglycine; enzyme: Gamma-glutamyltransferase 6 (GGT6)
7. (5-L-Glutamyl)-L-amino acid  => Pyroglutamic acid + L-amino acid; enzyme: Gamma-glutamylcyclotransferase (GGCT)
8. Cysteinylglycine + Water => L-Cysteine + Glycine; enzyme: Aminopeptidase N (ANPEP), Caspase-7 (CASP7)
9. γ-Glutamylcysteine + Adenosine triphosphate + Glycine => Glutathione + Adenosine diphosphate + Phosphate; enzyme: Glutathione synthetase (GSS), glutathione synthetase, Glutathione Synthetase
10. 2 Glutathione + Hydrogen peroxide => Oxidized glutathione + 2 Water; enzyme: Glutathione peroxidase 1 (GPX1)
11. Oxidized glutathione + NADPH <=> 2 Glutathione + NADP; enzyme: Glutathione reductase, mitochondrial (GSR)
12. Bromomethane + Glutathione => Hydrogen bromide + S-(methyl)glutathione; enzyme: Glutathione S-transferase omega-2 (GSTO2)
13. S-(methyl)glutathione + Water => L-Glutamic acid + Methyl-S-Cysteinylglycine; enzyme: Gamma-glutamyltransferase 6 (GGT6)
14. Methyl-S-Cysteinylglycine + Water => Methyl-S-cystein + Glycine; enzyme: Aminopeptidase N (ANPEP), Caspase-7 (CASP7)

Proteins:
Mitochondrial 2-oxoglutarate/malate carrier protein (SLC25A11, Q02978); Monocarboxylate transporter 1 (SLC16A1, P53985); Glutathione synthetase (GSS, P48637); Gamma-glutamyltransferase 6 (GGT6, Q6P531); Aminopeptidase N (ANPEP, P15144); Caspase-7 (CASP7, P55210); Glutamate--cysteine ligase catalytic subunit (GCLC, P48506); Glutamate--cysteine ligase regulatory subunit (GCLM, P48507); 5-oxoprolinase (OPLAH, O14841); Gamma-glutamylcyclotransferase (GGCT, O75223); Glutathione reductase, mitochondrial (GSR, P00390); Glutathione peroxidase 1 (GPX1, P07203); Glutathione S-transferase omega-2 (GSTO2, Q9H4Y5)

Compounds and other labels in the diagram:
(5-L-Glutamyl)-L-amino acid ; Adenosine diphosphate; Adenosine triphosphate; Bromomethane; Cysteinylglycine; FAD; Glutathione; Glycine; Hydrogen bromide; Hydrogen peroxide; Hypotaurine; L-amino acid; L-Cysteine; L-Glutamic acid; Methyl-S-cystein; Methyl-S-Cysteinylglycine; NADP; NADPH; Oxidized glutathione; Phosphoric acid; Pyroglutamic acid; S-(methyl)glutathione; Taurine; Water; Zinc (II) ion; γ-Glutamylcysteine

References:
PMID 21651516, PMID 25129617, PMID 4514988, PMID 22995213, PMID 9875551, PMID 18796312, PMID 3053703, PMID 23206830, PMID 25371203, PMID 7646467, PMID 19672693, PMID 14702039, PMID 15489334, PMID 18357469